Methionine biosynthesis in Tissierella Yu-01

Genome GCF_029537395.1 (Tissierellia); 3 of 10 orthologous groups present.

- ThrA, Homoserine dehydrogenase (COG0460; EC 1.1.1.3): P3962_RS08450 (WP_277718929.1, 344 aa), P3962_RS11905 (WP_277719668.1, 404 aa)
- MetC, Cystathionine gamma-synthase (COG0626; EC 2.5.1.48): P3962_RS12915 (WP_277719860.1, 398 aa)
- MetK, S-adenosylmethionine synthetase (COG0192; EC 2.5.1.6): P3962_RS13360 (WP_277719953.1, 394 aa)
Not found in this genome: MetA (COG1897), MET2 (COG2021), MET17 (COG2873), MetE (COG0620), MetH1 (COG0646), MetH2 (COG1410), MetK2 (COG1812)
